Translation factors in Winkia neuii UMB0125

Genome GCF_002860645.2 (Actinomycetota); 10 of 21 orthologous groups present.

- TufA, Translation elongation factor EF-Tu, a GTPase (COG0050): CYJ20_RS02370 (WP_004805674.1, 396 aa)
- Pth, Peptidyl-tRNA hydrolase (COG0193; EC 3.1.1.29): CYJ20_RS07990 (WP_004807426.1, 196 aa)
  an N-acyl-L-alpha-aminoacyl-tRNA + H2O = an N-acyl-L-amino acid + a tRNA + H(+)
- PrfA, Protein chain release factor RF1 (COG0216): CYJ20_RS03760 (WP_004806099.1, 363 aa)
- Efp, Translation elongation factor P (EF-P)/translation initiation factor 5A (eIF-5A) (COG0231): CYJ20_RS05210 (WP_004805210.1, 187 aa)
- Tsf, Translation elongation factor EF-Ts (COG0264): CYJ20_RS04250 (WP_004806283.1, 280 aa)
- InfC, Translation initiation factor IF-3 (COG0290): CYJ20_RS05955 (WP_256172936.1, 207 aa)
- InfA, Translation initiation factor IF-1 (COG0361): CYJ20_RS02540 (WP_004805742.1, 73 aa)
- FusA, Translation elongation factor EF-G, a GTPase (COG0480): CYJ20_RS02365 (WP_004805673.1, 705 aa)
- InfB, Translation initiation factor IF-2, a GTPase (COG0532): CYJ20_RS06295 (WP_004804764.1, 944 aa)
- PrfB, Protein chain release factor PrfB (COG1186): CYJ20_RS07615 (WP_040315293.1, 371 aa)
Not found in this genome: SUI1 (COG0023), SUI2 (COG1093), GCD2 (COG1184), eRF1 (COG1503), GCD7 (COG1601), TIF6 (COG1976), EFB1 (COG2092), SelB (COG3276), PrfC (COG4108), TEF1 (COG5256), GCD11 (COG5257)
